Organism: Oceanidesulfovibrio indonesiensis. Proteins placed by automatic annotation (unreviewed entries).

Sub-pathway: L-histidine from 5-phospho-alpha-D-ribose 1-diphosphate
Step 1 of 9: ATP phosphoribosyltransferase (EC 2.4.2.17). Genes: hisG (DPQ33_11375, A0A7M3ME12)
  1-(5-phospho-beta-D-ribosyl)-ATP + diphosphate = 5-phospho-alpha-D-ribose 1-diphosphate + ATP [RHEA:18473]
Step 3 of 9: phosphoribosyl-AMP cyclohydrolase (EC 3.5.4.19); phosphoribosyl-ATP diphosphatase (EC 3.6.1.31). Genes: DPQ33_18945 (A0A7M3M9G6), hisI (DPQ33_11380, A0A7M3MEC3)
  1-(5-phospho-beta-D-ribosyl)-5'-AMP + H2O = 1-(5-phospho-beta-D-ribosyl)-5-[(5-phospho-beta-D-ribosylamino)methylideneamino]imidazole-4-carboxamide [RHEA:20049]
  1-(5-phospho-beta-D-ribosyl)-ATP + H2O = 1-(5-phospho-beta-D-ribosyl)-5'-AMP + diphosphate + H(+) [RHEA:22828]
Step 4 of 9: 1-(5-phosphoribosyl)-5-[(5-phosphoribosylamino)methylideneamino]imidazole-4-carboxamide isomerase (EC 5.3.1.16). Genes: hisA (DPQ33_13660, A0A7M3MCB8)
  1-(5-phospho-beta-D-ribosyl)-5-[(5-phospho-beta-D-ribosylamino)methylideneamino]imidazole-4-carboxamide = 5-[(5-phospho-1-deoxy-D-ribulos-1-ylimino)methylamino]-1-(5-phospho-beta-D-ribosyl)imidazole-4-carboxamide [RHEA:15469]
Step 5 of 9: imidazole glycerol-phosphate synthase (EC 4.3.2.10). Genes: hisF (DPQ33_12450, A0A7M3MD32)
  5-[(5-phospho-1-deoxy-D-ribulos-1-ylimino)methylamino]-1-(5-phospho-beta-D-ribosyl)imidazole-4-carboxamide + L-glutamine = D-erythro-1-(imidazol-4-yl)glycerol 3-phosphate + 5-amino-1-(5-phospho-beta-D-ribosyl)imidazole-4-carboxamide + L-glutamate + H(+) [RHEA:24793]
Step 5 of 9: imidazole glycerol-phosphate synthase (EC 4.3.2.10); glutaminase (EC 3.5.1.2). Genes: hisH (DPQ33_12445, A0A7M3MDW6)
  5-[(5-phospho-1-deoxy-D-ribulos-1-ylimino)methylamino]-1-(5-phospho-beta-D-ribosyl)imidazole-4-carboxamide + L-glutamine = D-erythro-1-(imidazol-4-yl)glycerol 3-phosphate + 5-amino-1-(5-phospho-beta-D-ribosyl)imidazole-4-carboxamide + L-glutamate + H(+) [RHEA:24793]
  L-glutamine + H2O = L-glutamate + NH4(+) [RHEA:15889]
Step 6 of 9: imidazoleglycerol-phosphate dehydratase (EC 4.2.1.19). Genes: hisB (DPQ33_13650, A0A7M3MCI1)
  D-erythro-1-(imidazol-4-yl)glycerol 3-phosphate = 3-(imidazol-4-yl)-2-oxopropyl phosphate + H2O [RHEA:11040]
Step 7 of 9: histidinol-phosphate transaminase (EC 2.6.1.9). Genes: hisC (DPQ33_15655, A0A7M3MC05)
  L-histidinol phosphate + 2-oxoglutarate = 3-(imidazol-4-yl)-2-oxopropyl phosphate + L-glutamate [RHEA:23744]
Step 8 of 9: histidinol-phosphatase (EC 3.1.3.15). Genes: DPQ33_03190 (A0A7M3MID4)
  L-histidinol phosphate + H2O = L-histidinol + phosphate [RHEA:14465]
Step 9 of 9: histidinol dehydrogenase (EC 1.1.1.23). Genes: hisD (DPQ33_16995, A0A7M3MAJ0)
  L-histidinol + 2 NAD(+) + H2O = L-histidine + 2 NADH + 3 H(+) [RHEA:20641]

Pathway: L-histidine biosynthesis (amino-acid biosynthesis) in Oceanidesulfovibrio indonesiensis.
